Benzoate degradation - Burkholderia stagnalis
KEGG pathway bstg00362
Organism: Burkholderia stagnalis (Prokaryotes > Bacteria > Betaproteobacteria > Burkholderia)
Derived from the reference map by orthology, which does not show that the pathway is active here.
Class: Metabolism > Xenobiotics biodegradation and metabolism

[Catechol ortho-cleavage, catechol => 3-oxoadipate (module M00568, complete in this genome)]
1) Catechol => cis,cis-Muconate. Catechol + Oxygen <=> cis,cis-Muconate (R00817, EC 1.13.11.1). Catalysed by catechol 1,2-dioxygenase: WT74_22630, WT74_23070.
2) cis,cis-Muconate <=> (S)-5-Oxo-2,5-dihydrofuran-2-acetate (R06989, EC 5.5.1.1). Catalysed by muconate cycloisomerase: WT74_23075.
3) (S)-5-Oxo-2,5-dihydrofuran-2-acetate <=> 2-Oxo-2,3-dihydrofuran-5-acetate (R06990, EC 5.3.3.4). Catalysed by muconolactone D-isomerase: WT74_23065.
4) 2-Oxo-2,3-dihydrofuran-5-acetate => 3-Oxoadipate. 2-Oxo-2,3-dihydrofuran-5-acetate + H2O <=> 3-Oxoadipate (R02991, EC 3.1.1.24). Catalysed by 3-oxoadipate enol-lactonase: WT74_16905, WT74_20605.

[Further reactions]
- Cyclohexane-1-carboxylate => trans-4-Hydroxycyclohexanecarboxylate. Cyclohexane-1-carboxylate + 2 Reduced ferredoxin + Oxygen + 2 H+ <=> trans-4-Hydroxycyclohexanecarboxylate + 2 Oxidized ferredoxin + H2O (R13327, EC 1.14.15.40). Catalysed by 3-phenylpropionate/trans-cinnamate dioxygenase ferredoxin reductase component: WT74_28375; ferredoxin, 2Fe-2S: WT74_11085.
- 2-Hydroxymuconate <=> gamma-Oxalocrotonate (R03966, EC 5.3.2.6). Catalysed by 4-oxalocrotonate tautomerase: WT74_21580, WT74_23620, WT74_28270.
- 3-Oxoadipate => 3-Oxoadipyl-CoA. Succinyl-CoA + 3-Oxoadipate <=> Succinate + 3-Oxoadipyl-CoA (R02990, EC 2.8.3.6). Catalysed by 3-oxoadipate CoA-transferase, alpha subunit: WT74_20590; 3-oxoadipate CoA-transferase, beta subunit: WT74_20595.
- 3-Oxoadipyl-CoA => Succinyl-CoA + Acetyl-CoA. Succinyl-CoA + Acetyl-CoA <=> CoA + 3-Oxoadipyl-CoA (R00829, EC 2.3.1.16, 2.3.1.174). Catalysed by acetyl-CoA acyltransferase: WT74_09950, WT74_14410; 3-oxoadipyl-CoA thiolase: WT74_02635, WT74_31665.
- 3,4-Dihydroxybenzoate => 3-Carboxy-cis,cis-muconate. 3,4-Dihydroxybenzoate + Oxygen <=> 3-Carboxy-cis,cis-muconate (R01631, EC 1.13.11.3). Catalysed by protocatechuate 3,4-dioxygenase, alpha subunit: WT74_25245; protocatechuate 3,4-dioxygenase, beta subunit: WT74_25250.
- 3-Carboxy-cis,cis-muconate => 2-Carboxy-2,5-dihydro-5-oxofuran-2-acetate. 2-Carboxy-2,5-dihydro-5-oxofuran-2-acetate <=> 3-Carboxy-cis,cis-muconate (R03307, EC 5.5.1.2). Catalysed by 3-carboxy-cis,cis-muconate cycloisomerase: WT74_20600.
- 2-Carboxy-2,5-dihydro-5-oxofuran-2-acetate <=> 2-Oxo-2,3-dihydrofuran-5-acetate. 2-Carboxy-2,5-dihydro-5-oxofuran-2-acetate <=> 2-Oxo-2,3-dihydrofuran-5-acetate + CO2 (R03470, EC 4.1.1.44). Catalysed by 4-carboxymuconolactone decarboxylase: WT74_09650, WT74_20610, WT74_22315, WT74_24875.
- 4-Hydroxybenzoate <=> 3,4-Dihydroxybenzoate. 4-Hydroxybenzoate + Oxygen + NADPH + H+ <=> 3,4-Dihydroxybenzoate + NADP+ + H2O (R01298, EC 1.14.13.2). Catalysed by p-hydroxybenzoate 3-monooxygenase: WT74_20585.
- Pimeloyl-CoA => 6-Carboxyhex-2-enoyl-CoA. Pimeloyl-CoA + NAD+ <=> 6-Carboxyhex-2-enoyl-CoA + NADH + H+ (R05311, EC 1.3.1.62). Catalysed by pimeloyl-CoA dehydrogenase large subunit: WT74_11810; pimeloyl-CoA dehydrogenase small subunit: WT74_11805, WT74_15225.
- 3-Hydroxypimeloyl-CoA => 3-Oxopimeloyl-CoA. 3-Hydroxypimeloyl-CoA + NAD+ <=> 3-Oxopimeloyl-CoA + NADH + H+ (R05305, EC 1.1.1.35). Catalysed by 3-hydroxyacyl-CoA dehydrogenase: WT74_09960, WT74_14415, WT74_15235.
- 3-Oxopimeloyl-CoA => Glutaryl-CoA. 3-Oxopimeloyl-CoA + CoA <=> Glutaryl-CoA + Acetyl-CoA (R05586, EC 2.3.1.16). Catalysed by acetyl-CoA acyltransferase: WT74_09950, WT74_14410.
- Glutaryl-CoA => Crotonoyl-CoA. Glutaryl-CoA + Electron-transferring flavoprotein <=> Crotonoyl-CoA + Reduced electron-transferring flavoprotein + CO2 (R02488, EC 1.3.8.6). Catalysed by glutaryl-CoA dehydrogenase: WT74_03975.
- Crotonoyl-CoA => (S)-3-Hydroxybutanoyl-CoA. (S)-3-Hydroxybutanoyl-CoA <=> Crotonoyl-CoA + H2O (R03026, EC 4.2.1.17). Catalysed by enoyl-CoA hydratase: WT74_02645.
- (S)-3-Hydroxybutanoyl-CoA => Acetoacetyl-CoA. (S)-3-Hydroxybutanoyl-CoA + NADP+ <=> Acetoacetyl-CoA + NADPH + H+ (R01976, EC 1.1.1.157). Catalysed by 3-hydroxybutyryl-CoA dehydrogenase: WT74_17020, WT74_27655.
- Acetoacetyl-CoA => Acetyl-CoA. 2 Acetyl-CoA <=> CoA + Acetoacetyl-CoA (R00238, EC 2.3.1.16, 2.3.1.9). Catalysed by acetyl-CoA C-acetyltransferase: WT74_09950, WT74_09355, WT74_09390, WT74_14695, WT74_15490, WT74_16800, WT74_17025, WT74_27315; acetyl-CoA acyltransferase: WT74_09950, WT74_14410.
- Benzoate => (1R,6S)-1,6-Dihydroxycyclohexa-2,4-diene-1-carboxylate. Benzoate + NADH + H+ + Oxygen <=> (1R,6S)-1,6-Dihydroxycyclohexa-2,4-diene-1-carboxylate + NAD+ (R05621, EC 1.14.12.10). Catalysed by benzoate/toluate 1,2-dioxygenase subunit alpha: WT74_22625; benzoate/toluate 1,2-dioxygenase subunit beta: WT74_22620; benzoate/toluate 1,2-dioxygenase reductase component: WT74_22615.
- (1R,6S)-1,6-Dihydroxycyclohexa-2,4-diene-1-carboxylate => Catechol. (1R,6S)-1,6-Dihydroxycyclohexa-2,4-diene-1-carboxylate + NAD+ <=> Catechol + NADH + CO2 + H+ (R00813, EC 1.3.1.25). Catalysed by dihydroxycyclohexadiene carboxylate dehydrogenase: benD (WT74_22610).
- Benzoate => (1R,6S)-1,6-Dihydroxycyclohexa-2,4-diene-1-carboxylate. Benzoate + NADPH + H+ + Oxygen <=> (1R,6S)-1,6-Dihydroxycyclohexa-2,4-diene-1-carboxylate + NADP+ (R05622, EC 1.14.12.10). Catalysed by benzoate/toluate 1,2-dioxygenase subunit alpha: WT74_22625; benzoate/toluate 1,2-dioxygenase subunit beta: WT74_22620; benzoate/toluate 1,2-dioxygenase reductase component: WT74_22615.

[Modules complete in this genome]
- Benzoate degradation, benzoate => catechol / methylbenzoate => methylcatechol (M00551)
- Catechol ortho-cleavage, catechol => 3-oxoadipate (M00568)
